One subsystem of AGORA2 Bacteroides fragilis ERR2221268, a genome-scale metabolic model of Bacteroides fragilis ERR2221268, version 2.01: 12 reactions and 8 genes.

- Glyceraldehyde 3-phosphate + H+ + Pyruvate -> CO2 + 1-deoxy-D-xylulose 5-phosphate in the cytosol. 1-deoxy-D-xylulose 5-phosphate synthase (EC 4.1.3.37), encoded by ERR2221268.contigs.RAST.CDS.4005 or ERR2221268.contigs.RAST.CDS.1992.
- 1-deoxy-D-xylulose 5-phosphate + H+ + NADPH <-> 2-C-methyl-D-erythritol 4-phosphate + NADP+ in the cytosol. 1-deoxy-D-xylulose reductoisomerase, reversible (EC 1.1.1.267), encoded by ERR2221268.contigs.RAST.CDS.4541.
- 2-C-methyl-D-erythritol 4-phosphate + CTP + H+ -> 4-(cytidine 5-diphospho)-2-C-methyl-D-erythritol + Diphosphate in the cytosol. 2-C-methyl-D-erythritol 4-phosphate cytidylyltransferase (EC 2.7.7.60), encoded by ERR2221268.contigs.RAST.CDS.305.
- 4-(cytidine 5-diphospho)-2-C-methyl-D-erythritol + ATP -> 2-phospho-4-(cytidine 5-diphospho)-2-C-methyl-D-erythritol + ADP + H+ in the cytosol. 4-(cytidine 5-diphospho)-2-C-methyl-D-erythritol kinase (EC 2.7.1.148), encoded by ERR2221268.contigs.RAST.CDS.1767.
- 2-phospho-4-(cytidine 5-diphospho)-2-C-methyl-D-erythritol -> 2-C-methyl-D-erythritol 2,4-cyclodiphosphate + CMP in the cytosol. 2-C-methyl-D-erythritol 2,4-cyclodiphosphate synthase (EC 4.6.1.12), encoded by ERR2221268.contigs.RAST.CDS.3680.
- 2-C-methyl-D-erythritol 2,4-cyclodiphosphate + NADH -> 1-hydroxy-2-methyl-2-(E)-butenyl 4-diphosphate + H2O + NAD+ in the cytosol. 2C-methyl-D-erythritol 2,4 cyclodiphosphate dehydratase (EC 1.17.7.1), encoded by ERR2221268.contigs.RAST.CDS.1581.
- 1-hydroxy-2-methyl-2-(E)-butenyl 4-diphosphate + H+ + NADH -> Dimethylallyl diphosphate + H2O + NAD+ in the cytosol. 1-hydroxy-2-methyl-2-(E)-butenyl 4-diphosphate reductase (dmpp) (EC 1.17.1.2), encoded by ERR2221268.contigs.RAST.CDS.4588.
- 1-hydroxy-2-methyl-2-(E)-butenyl 4-diphosphate + H+ + NADPH <-> Dimethylallyl diphosphate + H2O + NADP+ in the cytosol. 4-hydroxy-3-methylbut-2-enyl diphosphate reductase (NADP), reversible (EC 1.17.1.2), encoded by ERR2221268.contigs.RAST.CDS.4588.
- 1-hydroxy-2-methyl-2-(E)-butenyl 4-diphosphate + H+ + NADH -> H2O + Isopentenyl diphosphate + NAD+ in the cytosol. 1-hydroxy-2-methyl-2-(E)-butenyl 4-diphosphate reductase (ipdp) (EC 1.17.1.2), encoded by ERR2221268.contigs.RAST.CDS.4588.
- all-trans-Heptaprenyl diphosphate + Isopentenyl diphosphate -> all-trans-Octaprenyl diphosphate + Diphosphate in the cytosol. all-trans-Heptaprenyltransferase (EC 2.5.1.90), no gene assigned.
- Farnesyl diphosphate + 4 Isopentenyl diphosphate -> all-trans-Heptaprenyl diphosphate + 4 Diphosphate in the cytosol. prenyl transferase (EC 2.5.1.30), no gene assigned.
- 1-hydroxy-2-methyl-2-(E)-butenyl 4-diphosphate + H+ + NADPH -> H2O + Isopentenyl diphosphate + NADP+ in the cytosol. isopentenyl-diphosphateNAD(P)+ oxidoreductase (EC 1.17.1.2), encoded by ERR2221268.contigs.RAST.CDS.4588.

Subsystem: Terpenoid backbone biosynthesis